MapMan bin: Lipid metabolism > glycerolipid biosynthesis > diacylglycerol
Species: Saccharum spontaneum
Database: MapMan bin assignment (PLAZA 5.0)
Identifier: 5.2.2
Parent bin: Lipid metabolism > glycerolipid biosynthesis
Child terms with annotated genes: Lipid metabolism > glycerolipid biosynthesis > diacylglycerol > phosphatidate phosphatase (LPP-alpha) (22); Lipid metabolism > glycerolipid biosynthesis > diacylglycerol > phosphatidate phosphatase (LPP-beta) (2); Lipid metabolism > glycerolipid biosynthesis > diacylglycerol > phosphatidate phosphatase (LPP-gamma) (5); Lipid metabolism > glycerolipid biosynthesis > diacylglycerol > phosphatidate phosphatase (LPP-epsilon) (4)

Lipid metabolism > glycerolipid biosynthesis > diacylglycerol > phosphatidate phosphatase (LPP-alpha) (22):
Sspon.03G0009480-4D, Sspon.08G0005700-3C, Sspon.03G0008490-3C, Sspon.08G0005700-1A, Sspon.03G0009480-2B, Sspon.03G0020180-1A, Sspon.07G0002780-2B, Sspon.02G0016840-1A, Sspon.02G0016840-3D, Sspon.07G0002780-3D, Sspon.02G0016840-2B, Sspon.06G0007490-1A, Sspon.06G0007490-3C, Sspon.08G0005700-2B, Sspon.03G0009480-1A, Sspon.08G0005700-4D, Sspon.03G0008480-1A, Sspon.03G0008480-2C, Sspon.03G0009480-3C, Sspon.07G0002780-1A, Sspon.06G0007490-2B, Sspon.03G0020180-2C

Lipid metabolism > glycerolipid biosynthesis > diacylglycerol > phosphatidate phosphatase (LPP-beta) (2):
Sspon.04G0031890-1C, Sspon.04G0031890-2D

Lipid metabolism > glycerolipid biosynthesis > diacylglycerol > phosphatidate phosphatase (LPP-gamma) (5):
- Sspon.01G0039140-1P
- Sspon.01G0039140-2P
- Sspon.01G0039140-3D
- Sspon.01G0039140-1B
- Sspon.01G0039140-2C

Lipid metabolism > glycerolipid biosynthesis > diacylglycerol > phosphatidate phosphatase (LPP-epsilon) (4):
Sspon.04G0005410-1P Sspon.04G0005410-2B Sspon.04G0005410-1A Sspon.04G0005410-3D
